A KEGG organism pathway
Organism: Thauera humireducens Piv1 (Prokaryotes > Bacteria > Betaproteobacteria > Thauera)
Derived from the reference map by orthology, which does not show that the pathway is active here.

[Reaction sequence 1 (genes listed for only part of it)]
1. Pyruvate => (R)-2-Methylmalate. Reaction R07399. No gene is listed for this step.
2. (R)-2-Methylmalate <=> 2-Methylmaleate. (R)-2-Methylmalate <=> 2-Methylmaleate + H2O (R03896, EC 4.2.1.35). Catalysed by 3-isopropylmalate/(R)-2-methylmalate dehydratase large subunit: leuC (C4PIVTH_0184); 3-isopropylmalate/(R)-2-methylmalate dehydratase small subunit: leuD (C4PIVTH_0182).
3. 2-Methylmaleate <=> D-erythro-3-Methylmalate. 2-Methylmaleate + H2O <=> D-erythro-3-Methylmalate (R03898, EC 4.2.1.35). Catalysed by 3-isopropylmalate/(R)-2-methylmalate dehydratase large subunit: leuC; 3-isopropylmalate/(R)-2-methylmalate dehydratase small subunit: leuD.
4. D-erythro-3-Methylmalate <=> 2-Oxobutanoate. 2-Oxobutanoate + CO2 + NADH + H+ <=> D-erythro-3-Methylmalate + NAD+ (R00994, EC 1.1.1.85). Catalysed by 3-isopropylmalate dehydrogenase: leuB (C4PIVTH_0181).

[Further reactions]
  Pyruvate => Parapyruvate. Parapyruvate <=> 2 Pyruvate (R00008, EC 4.1.3.17). Catalysed by 4-hydroxy-4-methyl-2-oxoglutarate aldolase: proA (C4PIVTH_0883).
  Pyruvate => (S)-2-Acetolactate. (S)-2-Acetolactate + CO2 <=> 2 Pyruvate (R00226, EC 2.2.1.6). Catalysed by acetolactate synthase I/II/III large subunit: ilvB (C4PIVTH_0189), ilvI (C4PIVTH_2506); acetolactate synthase I/III small subunit: ilvN (C4PIVTH_0188), ilvH (C4PIVTH_2505).
  Itaconate <=> Itaconyl-CoA. ATP + Itaconate + CoA <=> ADP + Orthophosphate + Itaconyl-CoA (R02404, EC 6.2.1.5). Catalysed by succinyl-CoA synthetase alpha subunit: sucD (C4PIVTH_0579); succinyl-CoA synthetase beta subunit: sucC (C4PIVTH_0580).

This pathway is C5-Branched dibasic acid metabolism - Thauera humireducens Piv1.
KEGG pathway thau00660
Class: Metabolism > Carbohydrate metabolism
